A KEGG organism pathway
Organism: Salinicoccus bachuensis (Prokaryotes > Bacteria > Bacilli > Salinicoccus)
Projected from a reference pathway through KEGG orthologs, so not all of it need apply to this organism.
Only part of this genome's gene assignments is listed here.

Reactions
- Pyruvate + L-Aspartate 4-semialdehyde => (2S,4S)-4-Hydroxy-2,3,4,5-tetrahydrodipicolinate. L-Aspartate 4-semialdehyde + Pyruvate <=> (2S,4S)-4-Hydroxy-2,3,4,5-tetrahydrodipicolinate + H2O (R10147, EC 4.3.3.7). Catalysed by 4-hydroxy-tetrahydrodipicolinate synthase: dapA (RQP18_04020), dapA (RQP18_07300), dapA (RQP18_09895), hpaI (RQP18_12085).
- (2S,4S)-4-Hydroxy-2,3,4,5-tetrahydrodipicolinate => 2,3,4,5-Tetrahydrodipicolinate. 2,3,4,5-Tetrahydrodipicolinate + NAD+ + H2O <=> (2S,4S)-4-Hydroxy-2,3,4,5-tetrahydrodipicolinate + NADH + H+ (R04198, EC 1.17.1.8). Catalysed by 4-hydroxy-tetrahydrodipicolinate reductase: dapB (RQP18_07295).
- (2S,4S)-4-Hydroxy-2,3,4,5-tetrahydrodipicolinate => 2,3,4,5-Tetrahydrodipicolinate. 2,3,4,5-Tetrahydrodipicolinate + NADP+ + H2O <=> (2S,4S)-4-Hydroxy-2,3,4,5-tetrahydrodipicolinate + NADPH + H+ (R04199, EC 1.17.1.8). Catalysed by 4-hydroxy-tetrahydrodipicolinate reductase: dapB.

Other genes on the map
- RQP18_07305: aspartate-semialdehyde dehydrogenase [K00133; EC 1.2.1.11]

This pathway is Monobactam biosynthesis - Salinicoccus bachuensis.
KEGG pathway sbah00261
Class: Metabolism > Biosynthesis of other secondary metabolites

Monobactams are beta-lactam antibiotics containing a monocyclic beta-lactam nucleus, which is structurally different from penicillin and cephalosporin core structures with another fused ring. This diagram shows biosynthesis of nocardicin A, a naturally occurring monobactam, via the pentapeptide formed by condensation of L-4-hydroxyphenylglycine (L-pHPG), L-arginine and L-serine. Other naturally occurring monobactams are also shown but the biosynthetic pathway is not yet fully characterized. Sulfazecin and other 3-aminomonobactamic acid derivatives are derived from serine or threonine, and tabtoxinine-beta-lactam is a phytotoxin. Aztreonam, a synthetic monobactam originally isolated as SQ 26,180 from Chromobacterium violaceum, is the first clinically used monobactam.
